Histidine metabolism - Macrococcus armenti
KEGG pathway mary00340
Organism: Macrococcus armenti (Prokaryotes > Bacteria > Bacilli > Macrococcus)
Derived from the reference map by orthology, which does not show that the pathway is active here.
Class: Metabolism > Amino acid metabolism

[Histidine degradation, histidine => N-formiminoglutamate => glutamate (module M00045, complete in this genome)]
1) L-Histidine => Urocanate. L-Histidine <=> Urocanate + Ammonia (R01168, EC 4.3.1.3). Catalysed by histidine ammonia-lyase: hutH (LAU42_07790).
2) Urocanate => 4-Imidazolone-5-propanoate. 4-Imidazolone-5-propanoate <=> Urocanate + H2O (R02914, EC 4.2.1.49). Catalysed by urocanate hydratase: hutU (LAU42_08090).
3) 4-Imidazolone-5-propanoate => N-Formimino-L-glutamate. 4-Imidazolone-5-propanoate + H2O <=> N-Formimino-L-glutamate (R02288, EC 3.5.2.7). Catalysed by imidazolonepropionase: hutI (LAU42_08085).
4) N-Formimino-L-glutamate => N-Formyl-L-glutamate. Reaction R02286. No gene is listed for this step.
5) N-Formyl-L-glutamate => L-Glutamate. Reaction R00525. No gene is listed for this step.
Alternative to steps 4-5: N-Formimino-L-glutamate => L-Glutamate. N-Formimino-L-glutamate + H2O <=> L-Glutamate + Formamide (R02285, EC 3.5.3.8). Catalysed by formiminoglutamase: hutG (LAU42_08105).

[Further reactions]
Imidazole-4-acetaldehyde => Imidazole-4-acetate. Imidazole-4-acetaldehyde + NAD+ + H2O <=> Imidazole-4-acetate + NADH + H+ (R04065, EC 1.2.1.3). Catalysed by aldehyde dehydrogenase (NAD+): LAU42_02400.

[Modules complete in this genome]
Histidine degradation, histidine => N-formiminoglutamate => glutamate (M00045)
